One subsystem of EMBL GEMs Kitasatospora setae KM 6054, a genome-scale metabolic model of Kitasatospora setae KM 6054: 3 reactions and 2 genes.
The model file names no subsystems; reactions are grouped by the subsystem or pathway that their identifiers have in BiGG, VMH, KEGG or MetaCyc, so a group may be only a fragment of its pathway.

1. B-ketoacyl synthetase (octadecanoate), EC 2.3.1.41
   Acetyl-CoA + 23 H+ + 8 Malonyl-CoA + 16 NADPH -> 8 CO2 + 9 CoA + 7 H2O + 16 NADP+ + Octadecanoate (n-C18:0)  (cytosol)
   Genes: WP_014134943.1 and WP_014135628.1

2. B-ketoacyl synthetase (n-C18:1)
   Acetyl-CoA + 22 H+ + 8 Malonyl-CoA + 15 NADPH -> 8 CO2 + 9 CoA + 7 H2O + 15 NADP+ + Octadecenoate (n-C18:1)  (cytosol)
   Genes: WP_014134943.1 and WP_014135628.1

3. B-ketoacyl synthetase (n-C16:1)
   Acetyl-CoA + 19 H+ + 7 Malonyl-CoA + 13 NADPH -> 7 CO2 + 8 CoA + 6 H2O + Hexadecenoate (n-C16:1) + 13 NADP+  (cytosol)
   Genes: WP_014134943.1 and WP_014135628.1

Genes: WP_014134943.1, WP_014135628.1

Subsystem: Fatty acid synthesis